Protoporphyrin-IX biosynthesis in Marinobacter nauticus VT8

Class: Porphyrin-containing compound metabolism. Proteins placed by automatic annotation (unreviewed entries).

Sub-pathway: coproporphyrinogen-III from 5-aminolevulinate
Step 1 of 4: porphobilinogen synthase (EC 4.2.1.24). Genes: Maqu_3578 (A1U6M8)
  2 5-aminolevulinate = porphobilinogen + 2 H2O + H(+) [RHEA:24064]
Step 3 of 4: uroporphyrinogen-III synthase (EC 4.2.1.75). Genes: Maqu_0486 (A1TXW8)
  hydroxymethylbilane = uroporphyrinogen III + H2O [RHEA:18965]

Sub-pathway: protoporphyrinogen-IX from coproporphyrinogen-III (AdoMet route)
Step 1 of 1: coproporphyrinogen dehydrogenase (EC 1.3.98.3). Genes: Maqu_3100 (A1U5A5)
  coproporphyrinogen III + 2 S-adenosyl-L-methionine = protoporphyrinogen IX + 2 5'-deoxyadenosine + 2 L-methionine + 2 CO2 [RHEA:15425]

Sub-pathway: protoporphyrinogen-IX from coproporphyrinogen-III (O2 route)
Step 1 of 1: coproporphyrinogen oxidase (EC 1.3.3.3). Genes: hemF (Maqu_0047, A1TWN5)
  coproporphyrinogen III + O2 + 2 H(+) = protoporphyrinogen IX + 2 CO2 + 2 H2O [RHEA:18257]

Sub-pathway: protoporphyrin-IX from protoporphyrinogen-IX
Step 1 of 1. Genes: Maqu_0689 (A1TYG8)
  protoporphyrinogen IX + 3 A = protoporphyrin IX + 3 AH2 [RHEA:62000]
